Riboflavin/FAD biosynthesis in Megamonas hypermegale NCTC10570

Genome GCF_900187035.1 (Negativicutes); 8 of 12 orthologous groups present.

- ribA, GTP cyclohydrolase II (COG0807; EC 3.5.4.25): CKV65_RS06560 (WP_027889873.1, 399 aa)
  GTP + 4 H2O = 2,5-diamino-6-hydroxy-4-(5-phosphoribosylamino)-pyrimidine + formate + 2 phosphate + 3 H(+)
- ArfB, 2-amino-5-formylamino-6-ribosylaminopyrimidin-4-one 5'-monophosphate deformylase (COG1402; EC 3.5.1.102): CKV65_RS05600 (WP_095197693.1, 250 aa)
  2-amino-5-formylamino-6-(5-phospho-D-ribosylamino)pyrimidin-4(3H)-one + H2O = 2,5-diamino-6-(1-D-ribosylamino)pyrimidin-4(3H)-one 5'-phosphate + formate + H(+)
- RibD1, Diaminohydroxyphosphoribosylaminopyrimidine deaminase (COG0117; EC 3.5.4.26): CKV65_RS06570 (WP_036254549.1, 357 aa)
  2,5-diamino-6-hydroxy-4-(5-phosphoribosylamino)-pyrimidine + H2O + H(+) = 5-amino-6-(5-phospho-D-ribosylamino)uracil + NH4(+)
- RibD2, 5-amino-6-(5-phosphoribosylamino)uracil reductase (COG1985; EC 1.1.1.193): CKV65_RS06570 (WP_036254549.1, 357 aa)
  5-amino-6-(5-phospho-D-ribitylamino)uracil + NADP(+) = 5-amino-6-(5-phospho-D-ribosylamino)uracil + NADPH + H(+)
- RibB, 3,4-dihydroxy-2-butanone 4-phosphate synthase (COG0108; EC 4.1.99.12): CKV65_RS06560 (WP_027889873.1, 399 aa)
  D-ribulose 5-phosphate = (2S)-2-hydroxy-3-oxobutyl phosphate + formate + H(+)
- RibE, 6,7-dimethyl-8-ribityllumazine synthase (COG0054; EC 2.5.1.78): CKV65_RS06555 (WP_027889872.1, 154 aa)
  (2S)-2-hydroxy-3-oxobutyl phosphate + 5-amino-6-(D-ribitylamino)uracil = 6,7-dimethyl-8-(1-D-ribityl)lumazine + phosphate + 2 H2O + H(+)
- RibC, Riboflavin synthase (COG0307; EC 2.5.1.9): CKV65_RS06565 (WP_027889874.1, 218 aa)
  2 6,7-dimethyl-8-(1-D-ribityl)lumazine + H(+) = 5-amino-6-(D-ribitylamino)uracil + riboflavin
- RibF1, FAD synthase (COG0196; EC 2.7.7.2): CKV65_RS07575 (WP_027890250.1, 311 aa)
  FMN + ATP + H(+) = FAD + diphosphate
Not found in this genome: gch3 (COG2429), RibCA (COG1731), RifK (COG1339), RibL (COG0615)
